A KEGG organism pathway
Organism: Winkia neuii subsp. anitrata (Prokaryotes > Bacteria > Actinomycetota > Winkia)
The steps and any description are KEGG's general ones. This genome's genes are matched to them by orthology.
Only part of this genome's gene assignments is listed here.

## Reactions
* 1D-myo-Inositol 3-phosphate => myo-Inositol. 1D-myo-Inositol 3-phosphate + H2O <=> myo-Inositol + Orthophosphate (R01187, EC 3.1.3.25). Catalysed by myo-inositol-1(or 4)-monophosphatase: PIG85_07490.
* Inositol 1-phosphate => myo-Inositol. Inositol 1-phosphate + H2O <=> myo-Inositol + Orthophosphate (R01185, EC 3.1.3.25). Catalysed by myo-inositol-1(or 4)-monophosphatase: PIG85_07490.
* myo-Inositol <=> 2,4,6/3,5-Pentahydroxycyclohexanone. myo-Inositol + NAD+ <=> 2,4,6/3,5-Pentahydroxycyclohexanone + NADH + H+ (R01183, EC 1.1.1.18). Catalysed by myo-inositol 2-dehydrogenase / D-chiro-inositol 1-dehydrogenase: iolG (PIG85_00725), PIG85_00750.
* 2,4,6/3,5-Pentahydroxycyclohexanone <=> 3D-3,5/4-Trihydroxycyclohexane-1,2-dione. 2,4,6/3,5-Pentahydroxycyclohexanone <=> 3D-3,5/4-Trihydroxycyclohexane-1,2-dione + H2O (R02782, EC 4.2.1.44). Catalysed by inosose dehydratase: PIG85_00720, PIG85_00745.
* 3D-3,5/4-Trihydroxycyclohexane-1,2-dione => 5-Deoxy-D-glucuronate. 3D-3,5/4-Trihydroxycyclohexane-1,2-dione + H2O <=> 5-Deoxy-D-glucuronate (R08603, EC 3.7.1.22). Catalysed by 3D-(3,5/4)-trihydroxycyclohexane-1,2-dione acylhydrolase (decyclizing): iolD (PIG85_00770).
* 5-Deoxy-D-glucuronate <=> 2-Deoxy-5-keto-D-gluconic acid (R08503, EC 5.3.1.30). Catalysed by 5-deoxy-glucuronate isomerase: iolB (PIG85_00765).
* 2-Deoxy-5-keto-D-gluconic acid => 2-Deoxy-5-keto-D-gluconic acid 6-phosphate. 2-Deoxy-5-keto-D-gluconic acid + ATP <=> 2-Deoxy-5-keto-D-gluconic acid 6-phosphate + ADP (R05661, EC 2.7.1.92). Catalysed by 5-dehydro-2-deoxygluconokinase: iolC (PIG85_00755).
* 3-Oxopropanoate => Acetyl-CoA. 3-Oxopropanoate + CoA + NAD+ <=> Acetyl-CoA + CO2 + NADH + H+ (R00705, EC 1.2.1.18, 1.2.1.27). Catalysed by malonate-semialdehyde dehydrogenase (acetylating) / methylmalonate-semialdehyde dehydrogenase: PIG85_00775.
* 3-Oxopropanoate => Acetyl-CoA. 3-Oxopropanoate + CoA + NADP+ <=> Acetyl-CoA + CO2 + NADPH + H+ (R00706, EC 1.2.1.18). Catalysed by malonate-semialdehyde dehydrogenase (acetylating) / methylmalonate-semialdehyde dehydrogenase: PIG85_00775.
* Glycerone phosphate => D-Glyceraldehyde 3-phosphate. D-Glyceraldehyde 3-phosphate <=> Glycerone phosphate (R01015, EC 5.3.1.1). Catalysed by triosephosphate isomerase (TIM): tpiA (PIG85_06045).
* 1D-myo-Inositol 3-phosphate => 1-Phosphatidyl-1D-myo-inositol 3-phosphate. 1D-myo-Inositol 3-phosphate + CDP-diacylglycerol <=> 1-Phosphatidyl-1D-myo-inositol 3-phosphate + CMP (R13328, EC 2.7.8.-). Catalysed by phosphatidylinositol phosphate synthase: PIG85_05770.
* myo-Inositol 4-phosphate => myo-Inositol. myo-Inositol 4-phosphate + H2O <=> myo-Inositol + Orthophosphate (R01186, EC 3.1.3.25). Catalysed by myo-inositol-1(or 4)-monophosphatase: PIG85_07490.
* 1D-chiro-Inositol <=> 1-Keto-D-chiro-inositol. 1D-chiro-Inositol + NAD+ <=> 1-Keto-D-chiro-inositol + NADH + H+ (R09951, EC 1.1.1.369). Catalysed by myo-inositol 2-dehydrogenase / D-chiro-inositol 1-dehydrogenase: iolG, PIG85_00750.

The pathway described above: Inositol phosphate metabolism - Winkia neuii subsp. anitrata
KEGG pathway wne00562
Class: Metabolism > Carbohydrate metabolism
